Clusters of the STRING functional association network
Organism: Physcomitrium patens

Mixed, incl. ZNRF4 /RNF13/RNF167, PA domain, and Zinc-finger of a C2HC-type: PHYPA_029675, PHYPA_027602, PHYPA_026418, PHYPA_024612, PHYPA_024993, PHYPA_021197, PHYPA_018089, PHYPA_016148, PHYPA_015427, PHYPA_013594, PHYPA_011919, PHYPA_008652, PHYPA_008732, PHYPA_009081, PHYPA_003358, PHYPA_000967, PHYPA_001593
ZNRF4 /RNF13/RNF167, PA domain, and Methyltransferase domain: PHYPA_029675, PHYPA_027602, PHYPA_013594, PHYPA_008652, PHYPA_000967
Zinc-finger of a C2HC-type, and Methyltransferase domain: PHYPA_026418, PHYPA_024612, PHYPA_024993, PHYPA_018089, PHYPA_016148, PHYPA_011919
Mixed, incl. Lipase (class 3), and Acid phosphatase, class B-like: PHYPA_031266, PHYPA_031046, PHYPA_030511, PHYPA_030666, PHYPA_029923, PHYPA_028456, PHYPA_028688, PHYPA_028721, PHYPA_027831, PHYPA_028031, PHYPA_026520, PHYPA_025817, PHYPA_025355, PHYPA_025424, PHYPA_024034, PHYPA_021685, PHYPA_020318, PHYPA_020789, PHYPA_021266, PHYPA_020057, PHYPA_020098, PHYPA_018504, PHYPA_018952, PHYPA_017806, PHYPA_015956, PHYPA_014551, PHYPA_014181, PHYPA_014225, PHYPA_012821, PHYPA_011199, PHYPA_011211, PHYPA_010161, PHYPA_010162, PHYPA_009579, PHYPA_009585, PHYPA_007063, PHYPA_007054, PHYPA_007616, PHYPA_006389, PHYPA_006406, PHYPA_006779, PHYPA_006838, PHYPA_004002, PHYPA_004004, PHYPA_004003, PHYPA_002969, PHYPA_003080, PHYPA_003435, PHYPA_001463, PHYPA_001730, PHYPA_004242, PHYPA_023631, PHYPA_009789, PHYPA_008194, PHYPA_006109
Mixed, incl. Lipase (class 3), and Acid phosphatase, class B-like: PHYPA_031266, PHYPA_031046, PHYPA_030666, PHYPA_029923, PHYPA_028456, PHYPA_028688, PHYPA_027831, PHYPA_028031, PHYPA_026520, PHYPA_025817, PHYPA_025355, PHYPA_025424, PHYPA_024034, PHYPA_021685, PHYPA_020318, PHYPA_020789, PHYPA_021266, PHYPA_018504, PHYPA_018952, PHYPA_017806, PHYPA_015956, PHYPA_014551, PHYPA_014181, PHYPA_014225, PHYPA_012821, PHYPA_011199, PHYPA_011211, PHYPA_010161, PHYPA_010162, PHYPA_009579, PHYPA_009585, PHYPA_007063, PHYPA_007054, PHYPA_007616, PHYPA_006389, PHYPA_006406, PHYPA_006838, PHYPA_004002, PHYPA_004004, PHYPA_004003, PHYPA_002969, PHYPA_003080, PHYPA_003435, PHYPA_001463, PHYPA_001730, PHYPA_004242, PHYPA_023631, PHYPA_009789, PHYPA_008194, PHYPA_006109
Mixed, incl. Triacylglycerol lipase OBL1-like, and Cuticle development: PHYPA_031266, PHYPA_031046, PHYPA_029923, PHYPA_028031, PHYPA_026520, PHYPA_025355, PHYPA_021685, PHYPA_021266, PHYPA_018504, PHYPA_017806, PHYPA_015956, PHYPA_014551, PHYPA_014181, PHYPA_012821, PHYPA_009579, PHYPA_009585, PHYPA_007063, PHYPA_007054, PHYPA_004002, PHYPA_004004, PHYPA_004003, PHYPA_002969, PHYPA_003080, PHYPA_003435, PHYPA_001463, PHYPA_001730, PHYPA_023631, PHYPA_009789, PHYPA_008194, PHYPA_006109
Mixed, incl. Triacylglycerol lipase OBL1-like, and Cuticle development: PHYPA_031266, PHYPA_029923, PHYPA_028031, PHYPA_026520, PHYPA_021685, PHYPA_018504, PHYPA_015956, PHYPA_014181, PHYPA_004002, PHYPA_004004, PHYPA_004003, PHYPA_003080, PHYPA_003435, PHYPA_001463, PHYPA_009789, PHYPA_008194
Triacylglycerol lipase OBL1-like, and Galactolipase activity: PHYPA_031266, PHYPA_028031, PHYPA_026520, PHYPA_015956, PHYPA_004002, PHYPA_004004, PHYPA_004003, PHYPA_003435, PHYPA_009789, PHYPA_008194
Triacylglycerol lipase OBL1-like, and Galactolipase activity: PHYPA_031266, PHYPA_015956, PHYPA_004004, PHYPA_004003, PHYPA_009789
Triacylglycerol lipase OBL1-like, and Galactolipase activity: PHYPA_028031, PHYPA_026520, PHYPA_004002, PHYPA_003435, PHYPA_008194
Cuticle development, and Keratinization: PHYPA_029923, PHYPA_021685, PHYPA_014181, PHYPA_003080, PHYPA_001463
Mixed, incl. ADP-ribosylation factor GTPase-activating protein AGD5/15, and No apical meristem (NAM) protein: PHYPA_031046, PHYPA_025355, PHYPA_017806, PHYPA_009579, PHYPA_009585, PHYPA_007063, PHYPA_007054, PHYPA_002969, PHYPA_001730, PHYPA_023631
Mixed, incl. ADP-ribosylation factor GTPase-activating protein AGD5/15, and Nucleobase transport: PHYPA_025355, PHYPA_017806, PHYPA_009585, PHYPA_002969, PHYPA_023631
Mixed, incl. Acid phosphatase, class B-like, and Pyroglutamyl peptidase: PHYPA_030666, PHYPA_028456, PHYPA_028688, PHYPA_027831, PHYPA_025817, PHYPA_025424, PHYPA_020318, PHYPA_020789, PHYPA_018952, PHYPA_014225, PHYPA_011199, PHYPA_011211, PHYPA_010161, PHYPA_010162, PHYPA_007616, PHYPA_006406, PHYPA_006838
Mixed, incl. Motile cilium, and Pyroglutamyl peptidase: PHYPA_028456, PHYPA_025817, PHYPA_018952, PHYPA_011199, PHYPA_010161, PHYPA_010162, PHYPA_006406
Acid phosphatase, class B-like, and Pyroglutamyl peptidase: PHYPA_030666, PHYPA_028688, PHYPA_025424, PHYPA_020789, PHYPA_014225, PHYPA_006838
tRNA-guanine transglycosylation: PHYPA_021891, PHYPA_008572, PHYPA_002368, PHYPA_022603, PHYPA_013103
Flowering, and Mei2-like, C-terminal RNA recognition motif: PHYPA_030511, PHYPA_028721, PHYPA_020057, PHYPA_020098, PHYPA_006779
Mixed, incl. Magnesium transporter MRS2-like, and TMEM14 family: PHYPA_031197, PHYPA_030071, PHYPA_029375, PHYPA_029431, PHYPA_029647, PHYPA_029081, PHYPA_029303, PHYPA_027605, PHYPA_027647, PHYPA_027928, PHYPA_026510, PHYPA_026344, PHYPA_023589, PHYPA_023590, PHYPA_024074, PHYPA_022631, PHYPA_022803, PHYPA_021869, PHYPA_021957, PHYPA_019853, PHYPA_015889, PHYPA_015989, PHYPA_014592, PHYPA_015112, PHYPA_015145, PHYPA_012107, PHYPA_012339, PHYPA_012804, PHYPA_013212, PHYPA_011936, PHYPA_011962, PHYPA_008479, PHYPA_008900, PHYPA_009054, PHYPA_009547, PHYPA_007413, PHYPA_007658, PHYPA_006399, PHYPA_006576, PHYPA_006629, PHYPA_006929, PHYPA_004057, PHYPA_004356, PHYPA_005300, PHYPA_003123, PHYPA_003127, PHYPA_003654, PHYPA_000122, PHYPA_007307, PHYPA_022095, FTR2, PHYPA_019704, PHYPA_007716, PHYPA_025005, PHYPA_008957, PHYPA_019086, PHYPA_023989, FTR1
Mixed, incl. TMEM14 family, and Peptidyl-tRNA hydrolase PTH2: PHYPA_031197, PHYPA_029375, PHYPA_029431, PHYPA_029647, PHYPA_029303, PHYPA_027647, PHYPA_027928, PHYPA_026344, PHYPA_023589, PHYPA_023590, PHYPA_024074, PHYPA_022803, PHYPA_015112, PHYPA_012107, PHYPA_012804, PHYPA_013212, PHYPA_011936, PHYPA_008479, PHYPA_008900, PHYPA_009547, PHYPA_007413, PHYPA_006399, PHYPA_006629, PHYPA_006929, PHYPA_003127, PHYPA_000122, PHYPA_007307, PHYPA_019704, PHYPA_007716, PHYPA_025005, PHYPA_008957
TMEM14 family, and Peptidyl-tRNA hydrolase PTH2: PHYPA_029431, PHYPA_027647, PHYPA_027928, PHYPA_026344, PHYPA_024074, PHYPA_022803, PHYPA_015112, PHYPA_012804, PHYPA_013212, PHYPA_008479, PHYPA_007413, PHYPA_006399, PHYPA_006629, PHYPA_006929, PHYPA_025005, PHYPA_008957
TMEM14 family, and Domain of unknown function DUF4149: PHYPA_029431, PHYPA_027647, PHYPA_027928, PHYPA_026344, PHYPA_024074, PHYPA_022803, PHYPA_015112, PHYPA_006399, PHYPA_006629, PHYPA_006929, PHYPA_025005
TMEM14 family: PHYPA_027647, PHYPA_027928, PHYPA_026344, PHYPA_022803, PHYPA_006629, PHYPA_006929
Mixed, incl. Protein of unknown function DUF726, and PITH domain: PHYPA_031197, PHYPA_029375, PHYPA_029647, PHYPA_029303, PHYPA_023589, PHYPA_023590, PHYPA_012107, PHYPA_011936, PHYPA_008900, PHYPA_009547, PHYPA_003127, PHYPA_000122, PHYPA_007307, PHYPA_007716
PITH domain, and Mitochondrial carrier protein Mtm1-like: PHYPA_031197, PHYPA_029303, PHYPA_011936, PHYPA_009547, PHYPA_000122, PHYPA_007307
T-complex 11, and Inositol hexakisphosphate: PHYPA_029647, PHYPA_023589, PHYPA_023590, PHYPA_012107, PHYPA_007716
Magnesium transporter MRS2-like, and Iron import into the mitochondrion: PHYPA_030071, PHYPA_029081, PHYPA_026510, PHYPA_022631, PHYPA_021957, PHYPA_019853, PHYPA_015889, PHYPA_015989, PHYPA_014592, PHYPA_015145, PHYPA_012339, PHYPA_011962, PHYPA_007658, PHYPA_006576, PHYPA_004057, PHYPA_005300, PHYPA_003123, PHYPA_003654, PHYPA_022095, FTR2, PHYPA_019086, PHYPA_023989, FTR1
Magnesium transporter MRS2-like, and Iron import into the mitochondrion: PHYPA_026510, PHYPA_019853, PHYPA_015889, PHYPA_015989, PHYPA_014592, PHYPA_015145, PHYPA_012339, PHYPA_007658, PHYPA_006576, PHYPA_004057, PHYPA_005300, PHYPA_003123, PHYPA_003654, PHYPA_022095, FTR2, PHYPA_019086, PHYPA_023989, FTR1
Magnesium transporter MRS2-like, and Zinc finger protein-like 1: PHYPA_015889, PHYPA_015989, PHYPA_014592, PHYPA_015145, PHYPA_007658, PHYPA_006576, PHYPA_004057, PHYPA_005300, PHYPA_003123, PHYPA_022095, PHYPA_019086, PHYPA_023989
Magnesium transporter MRS2-like: PHYPA_015889, PHYPA_015989, PHYPA_007658, PHYPA_005300, PHYPA_003123
Iron permease FTR1 family, and Iron import into the mitochondrion: PHYPA_026510, PHYPA_019853, PHYPA_012339, FTR2, FTR1
Gamma-glutamyl-peptidase activity, and CorA, transmembrane region: PHYPA_030071, PHYPA_029081, PHYPA_022631, PHYPA_021957, PHYPA_011962
Mixed, incl. Ribosomal protein L18, and Ribosomal protein S21 superfamily: PHYPA_029193, PHYPA_027618, PHYPA_028064, PHYPA_027094, PHYPA_025797, PHYPA_025089, PHYPA_023322, PHYPA_023464, PHYPA_022085, PHYPA_020376, PHYPA_019870, PHYPA_014607, PHYPA_014007, PHYPA_012493, PHYPA_012595, PHYPA_010817, PHYPA_009171, PHYPA_007447, PHYPA_007503, PHYPA_004301, PHYPA_004986, PHYPA_002113, PHYPA_000057, PHYPA_000393, PHYPA_020905, PHYPA_028507, PHYPA_014271, PHYPA_007267, PHYPA_009414, PHYPA_017988, PHYPA_025592, PHYPA_025471, PHYPA_019681, rpl33
Mixed, incl. Response to nickel cation, and L-arginine transmembrane transport: PHYPA_029175, PHYPA_026336, PHYPA_022788, PHYPA_015136, PHYPA_013872, PHYPA_013077, PHYPA_010041, PHYPA_005759, PHYPA_006320, PHYPA_003000, PHYPA_000717, PHYPA_001507, CBL03, PHYPA_011584
Phospholipid homeostasis, and peptidyl-L-cysteine S-palmitoylation: PHYPA_015136, PHYPA_010041, PHYPA_005759, PHYPA_003000, PHYPA_000717
Mixed, incl. Ribosomal protein S21 superfamily, and 50S ribosomal protein 5, chloroplastic: PHYPA_029193, PHYPA_027618, PHYPA_028064, PHYPA_027094, PHYPA_025797, PHYPA_025089, PHYPA_023322, PHYPA_023464, PHYPA_020376, PHYPA_019870, PHYPA_012493, PHYPA_012595, PHYPA_010817, PHYPA_009171, PHYPA_007447, PHYPA_004301, PHYPA_004986, PHYPA_000057, PHYPA_000393, PHYPA_020905, PHYPA_028507, PHYPA_014271, PHYPA_007267, PHYPA_009414, PHYPA_025592, PHYPA_025471, PHYPA_019681, rpl33
L-arginine transmembrane transport, and Response to nickel cation: PHYPA_026336, PHYPA_022788, PHYPA_013872, PHYPA_001507, CBL03
Mixed, incl. Sugar transport, and B-Box-type zinc finger: PHYPA_031080, PHYPA_028033, PHYPA_026982, PHYPA_024903, PHYPA_025314, PHYPA_023760, PHYPA_023075, PHYPA_021603, PHYPA_021939, PHYPA_020455, PHYPA_014501, PHYPA_014665, PHYPA_013308, PHYPA_013530, PHYPA_012961, PHYPA_009929, PHYPA_009958, PHYPA_008577, PHYPA_008680, PHYPA_008986, PHYPA_009075, PHYPA_002285, PHYPA_002619, PHYPA_003417, PHYPA_000303, PHYPA_001279, PHYPA_022871, PHYPA_015295, PHYPA_030902, PHYPA_010861, PHYPA_015170, DipM1
Mixed, incl. Sugar transport, and At4g08330-like: PHYPA_028033, PHYPA_026982, PHYPA_024903, PHYPA_025314, PHYPA_023760, PHYPA_021939, PHYPA_020455, PHYPA_014501, PHYPA_013308, PHYPA_013530, PHYPA_012961, PHYPA_008986, PHYPA_009075, PHYPA_002285, PHYPA_002619, PHYPA_001279, PHYPA_030902, PHYPA_015170, DipM1
Sugar transport, and Vesicle transport protein SFT2: PHYPA_028033, PHYPA_026982, PHYPA_024903, PHYPA_014501, PHYPA_013308, PHYPA_008986, PHYPA_009075, PHYPA_030902, PHYPA_015170, DipM1
